Predicted complex GSN-MYO1B
Organism: Homo sapiens
Complex Portal accession: CPX-20866

Components:
MYO1B (Unconventional myosin-Ib, UniProt O43795)
GSN (Gelsolin, UniProt P06396)

hu.MAP: huMAP3_08445.1
Evidence: machine learning method evidence used in automatic assertion (ECO:0008004)